Nucleotide excision repair - Bacillus tequilensis
KEGG pathway bteq03420
Organism: Bacillus tequilensis (Prokaryotes > Bacteria > Bacilli > Bacillus)
Projected from a reference pathway through KEGG orthologs, so not all of it need apply to this organism.
Only part of this genome's gene assignments is listed here.
Class: Genetic Information Processing > Replication and repair

[Genes]
  ligA (G4P54_03595): NAD-dependent DNA ligase LigA [K01972; EC 6.5.1.2]
  polA (G4P54_14820): DNA polymerase I [K02335; EC 2.7.7.7]
  pcrA (G4P54_03590): DNA helicase PcrA [K03657; EC 5.6.2.4]
  G4P54_06220: ATP-dependent helicase [K03657; EC 5.6.2.4]
  G4P54_17155: UvrD-helicase domain-containing protein [K03657; EC 5.6.2.4]
  uvrA (G4P54_18055): excinuclease ABC subunit UvrA [K03701]
  uvrB (G4P54_18060): excinuclease ABC subunit B [K03702]
  uvrC (G4P54_14515): excinuclease ABC subunit UvrC [K03703]
  mfd (G4P54_00335): transcription-repair coupling factor [K03723; EC 5.6.2.4]
